Organism: Methylobacterium oryzae CBMB20. Proteins placed by automatic annotation (unreviewed entries).

Sub-pathway: glycolate from 2-phosphoglycolate
Step 1 of 1: phosphoglycolate phosphatase (EC 3.1.3.18). Genes: gph (MOC_3068, A0A089NYE0), MOC_5109 (A0A089QE76)
  2-phosphoglycolate + H2O = glycolate + phosphate [RHEA:14369]

Pathway: glycolate biosynthesis (organic acid metabolism) in Methylobacterium oryzae CBMB20.
